Tetrahydrofolate biosynthesis in Paenibacillus glucanolyticus

Class: Cofactor biosynthesis. Proteins placed by automatic annotation (unreviewed entries).

Sub-pathway: 2-amino-4-hydroxy-6-hydroxymethyl-7,8-dihydropteridine diphosphate from 7,8-dihydroneopterin triphosphate
Step 3 of 4: dihydroneopterin aldolase (EC 4.1.2.25). Genes: AWU65_10195 (A0A163J058)
  7,8-dihydroneopterin = 6-hydroxymethyl-7,8-dihydropterin + glycolaldehyde [RHEA:10540]
Step 4 of 4: 2-amino-4-hydroxy-6-hydroxymethyldihydropteridine diphosphokinase (EC 2.7.6.3). Genes: AWU65_10200 (A0A163J074)
  6-hydroxymethyl-7,8-dihydropterin + ATP = (7,8-dihydropterin-6-yl)methyl diphosphate + AMP + H(+) [RHEA:11412]

Sub-pathway: 7,8-dihydrofolate from 2-amino-4-hydroxy-6-hydroxymethyl-7,8-dihydropteridine diphosphate and 4-aminobenzoate
Step 1 of 2: dihydropteroate synthase (EC 2.5.1.15). Genes: AWU65_10190 (A0A163J037)
  (7,8-dihydropterin-6-yl)methyl diphosphate + 4-aminobenzoate = 7,8-dihydropteroate + diphosphate [RHEA:19949]

Sub-pathway: 5,6,7,8-tetrahydrofolate from 7,8-dihydrofolate
Step 1 of 1: dihydrofolate reductase (EC 1.5.1.3). Genes: AWU65_21485 (A0A163LPJ7)
  (6S)-5,6,7,8-tetrahydrofolate + NADP(+) = 7,8-dihydrofolate + NADPH + H(+) [RHEA:15009]
